Path2Models BMID000000140799: Glycosphingolipid biosynthesis - globo series
Organism: Arabidopsis thaliana
3 reactions and 9 genes.
The model assigns no subsystems; reactions are grouped by the KEGG pathway of their KEGG reaction, so a group may be only a fragment of its pathway. Arrows are two-way because the pipeline did not curate directions.

- lactosyl-N-acylsphingosine + UDP-alpha-D-galactose <-> H(+) + UDP + alpha-D-galactosyl-(1->4)-beta-D-galactosyl-(1->4)-D-glucosyl-(1<->1)-ceramide in the intracellular. UDP-galactose:lactosylceramide 4II-alpha-D-galactosyltransferase (EC 2.4.1.228), encoded by AT1G61050 or AT2G38150 or AT3G09020.
- H2O + N-acetyl-beta-D-galactosaminyl-(1->3)-alpha-D-galactosyl-(1->4)-beta-D-galactosyl-(1->4)-beta-D-glucosyl-(1<->1)-ceramide <-> N-acetyl-D-galactosamine + alpha-D-galactosyl-(1->4)-beta-D-galactosyl-(1->4)-D-glucosyl-(1<->1)-ceramide in the intracellular. Trihexosylceramide N-acetylhexosaminohydrolase (EC 3.2.1.52), encoded by HEXO2 [AT1G05590] or HEXO3 [AT1G65590] or HEXO1 [AT3G55260].
- lactosyl-N-acylsphingosine + D-galactopyranose <-> H2O + alpha-D-galactosyl-(1->4)-beta-D-galactosyl-(1->4)-D-glucosyl-(1<->1)-ceramide in the intracellular. Trihexosylceramide galactohydrolase (EC 3.2.1.22, 3.2.1.47), encoded by AT3G56310 or AGAL2 [AT5G08370] or AGAL1 [AT5G08380].

Genes: AT1G61050, AT2G38150, AT3G09020, HEXO2, HEXO3, HEXO1, AT3G56310, AGAL2, AGAL1